DNA replication in Chlamydomonas schloesseri

Class: Genetic information processing. Proteins placed by automatic annotation (unreviewed entries).

Member: ribonucleoside-diphosphate reductase (EC 1.17.4.1). Genes: HYH02_002937 (A0A836BB61)
  a 2'-deoxyribonucleoside 5'-diphosphate + [thioredoxin]-disulfide + H2O = a ribonucleoside 5'-diphosphate + [thioredoxin]-dithiol [RHEA:23252]
